# Nitrogen metabolism - Thermobispora bispora
KEGG pathway tbi00910
Organism: Thermobispora bispora (Prokaryotes > Bacteria > Actinomycetota > Thermobispora)
Projected from a reference pathway through KEGG orthologs, so not all of it need apply to this organism.
Class: Metabolism > Energy metabolism

## Reactions
Nitrite => Nitric oxide. Nitric oxide + H2O + Ferricytochrome c <=> Nitrite + Ferrocytochrome c + H+ (R00783, EC 1.7.2.1). Catalysed by nitrite reductase (NO-forming): Tbis_2351.
Nitrite => Nitric oxide. Nitric oxide + H2O + Oxidized azurin <=> Nitrite + Reduced azurin + H+ (R00785, EC 1.7.2.1). Catalysed by nitrite reductase (NO-forming): Tbis_2351.
Carbamoyl phosphate => Carbamate. ATP + Carbamate <=> ADP + Carbamoyl phosphate (R01395, EC 2.7.2.2). Catalysed by carbamate kinase: Tbis_2214.
Ammonia => L-Glutamine. ATP + L-Glutamate + Ammonia <=> ADP + Orthophosphate + L-Glutamine (R00253, EC 6.3.1.2). Catalysed by glutamine synthetase: Tbis_1258, Tbis_1262, Tbis_1738.
L-Glutamate <=> Ammonia. L-Glutamate + NAD+ + H2O <=> 2-Oxoglutarate + Ammonia + NADH + H+ (R00243, EC 1.4.1.2). Catalysed by glutamate dehydrogenase: Tbis_0789.
L-Glutamate <=> Ammonia. L-Glutamate + NADP+ + H2O <=> 2-Oxoglutarate + Ammonia + NADPH + H+ (R00248, EC 1.4.1.13, 1.4.1.4). Catalysed by glutamate dehydrogenase (NADP+): Tbis_2125; glutamate synthase (NADPH) large chain: Tbis_1458; glutamate synthase (NADPH) small chain: Tbis_1459.
L-Glutamine => L-Glutamate. 2 L-Glutamate + NADP+ <=> L-Glutamine + 2-Oxoglutarate + NADPH + H+ (R00114, EC 1.4.1.13). Catalysed by glutamate synthase (NADPH) large chain: Tbis_1458; glutamate synthase (NADPH) small chain: Tbis_1459.
CO2 => HCO3-. HCO3- + H+ <=> CO2 + H2O (R10092, EC 4.2.1.1). Catalysed by carbonic anhydrase: Tbis_2390, Tbis_2393.
Hydroxylamine => Ammonia. Ammonia + NAD+ + H2O <=> Hydroxylamine + NADH + H+ (R00143, EC 1.7.99.1). Catalysed by hydroxylamine reductase: Tbis_0141.
2-Nitropropane => Nitrite. Ethylnitronate + Oxygen + Reduced FMN <=> Acetaldehyde + Nitrite + FMN + H2O (R00025, EC 1.13.12.16). Catalysed by nitronate monooxygenase: Tbis_2419.
